Adenosylcobalamin biosynthesis in Aerophototrophica crusticola

Class: Cofactor biosynthesis. Proteins placed by automatic annotation (unreviewed entries).

Sub-pathway: adenosylcobalamin from cob(II)yrinate a,c-diamide
Step 2 of 7: corrinoid adenosyltransferase (EC 2.5.1.17). Genes: HHL28_00705 (A0A858R367)
  2 cob(II)alamin + reduced [electron-transfer flavoprotein] + 2 ATP = 2 adenosylcob(III)alamin + 2 triphosphate + oxidized [electron-transfer flavoprotein] + 3 H(+) [RHEA:28671]
  2 cob(II)yrinate a,c diamide + reduced [electron-transfer flavoprotein] + 2 ATP = 2 adenosylcob(III)yrinate a,c-diamide + 2 triphosphate + oxidized [electron-transfer flavoprotein] + 3 H(+) [RHEA:11528]
Step 7 of 7: adenosylcobinamide-GDP ribazoletransferase (EC 2.7.8.26). Genes: cobS (HHL28_09060, A0A858R743)
  alpha-ribazole + adenosylcob(III)inamide-GDP = adenosylcob(III)alamin + GMP + H(+) [RHEA:16049]
  alpha-ribazole 5'-phosphate + adenosylcob(III)inamide-GDP = adenosylcob(III)alamin 5'-phosphate + GMP + H(+) [RHEA:23560]

Not placed at a step:
Other members. Genes: cobD (HHL28_09040, A0A858R781)
